Organism: Amphiprion ocellaris. Proteins placed by automatic annotation (unreviewed entries).

Sub-pathway: hypotaurine from L-cysteine
Step 1 of 2: cysteine dioxygenase (EC 1.13.11.20). Genes: CDO1 (A0A3Q1CKV9)
  L-cysteine + O2 = 3-sulfino-L-alanine + H(+) [RHEA:20441]

Pathway: taurine biosynthesis (organosulfur biosynthesis) in Amphiprion ocellaris.
